Pentose and glucuronate interconversion in Mesorhizobium amorphae CCNWGS0123

Class: Carbohydrate metabolism. Proteins placed by automatic annotation (unreviewed entries).

Member: mannonate dehydratase (EC 4.2.1.8). Genes: uxuA (MEA186_23751, G6YFJ7)
  D-mannonate = 2-dehydro-3-deoxy-D-gluconate + H2O [RHEA:20097]
